MapMan bin: RNA processing > mRNA silencing > miRNA pathway > miRNA recruiting factor (AGO1/AGO10)
Species: Anthoceros agrestis
Database: MapMan bin assignment (PLAZA 5.0)
Identifier: 16.9.2.7
Parent bin: RNA processing > mRNA silencing > miRNA pathway

Genes assigned to this bin (1):
- AagrBONN_evm.TU.Sc2ySwM_340.1296
